XMP biosynthesis via de novo pathway in Gossypium gossypioides

Class: Purine metabolism. Proteins placed by automatic annotation (unreviewed entries).

Sub-pathway: XMP from IMP
Step 1 of 1: IMP dehydrogenase (EC 1.1.1.205). Genes: Gogos_001447 (A0A7J9CVS1)
  IMP + NAD(+) + H2O = XMP + NADH + H(+) [RHEA:11708]
